Folate metabolism in Synergistes jonesii 78 1
Subsystem of AGORA2 Synergistes jonesii 78 1, a genome-scale metabolic model of Synergistes jonesii 78 1, version 2.01. It holds 17 reactions and 9 genes.

1. dihydropteroate synthase (DHPS), EC 2.5.1.15
   2-Amino-4-hydroxy-6-hydroxymethyl-7,8-dihydropteridine + 4-Aminobenzoate -> Dihydropteroate + H2O  (cytosol)
   Genes: folP

2. dihydrofolate synthase (DHFS), EC 6.3.2.12
   ATP + Dihydropteroate + L-glutamate -> ADP + 7,8-Dihydrofolate + H+ + phosphate  (cytosol)
   Genes: EH55_RS11420 and EH55_RS11420

3. tetrahydrofolate NADP oxidoreductase, reversed (FOLRrev), EC 1.5.1.3
   Folate + H+ + 2 NADPH -> 2 NADP+ + 5,6,7,8-Tetrahydrofolate  (cytosol)

4. TetrahydrofolateL-glutamate gamma-ligase (ADP-forming) (FPGS_tm), EC 6.3.2.17
   ATP + L-glutamate + 5,6,7,8-Tetrahydrofolate -> ADP + H+ + phosphate + Tetrahydrofolyl-[Glu](2)  (cytosol)
   Genes: EH55_RS11420 and EH55_RS11420

5. Formate-Tetrahydrofolate Ligase (FTHFL), EC 6.3.2.17
   ATP + Formate + 5,6,7,8-Tetrahydrofolate -> 10-Formyltetrahydrofolate + ADP + phosphate  (cytosol)
   Genes: EH55_RS00865

6. Folylpolyglutamate Synthetase (10Fthf) (FPGS7), EC 6.3.2.17
   10-Formyltetrahydrofolate + ATP + 4 L-glutamate -> 10-formyltetrahydrofolate-[Glu](5) + ADP + 3 H2O + H+ + phosphate  (cytosol)
   Genes: EH55_RS11420 and EH55_RS11420

7. Methenyltetrahydrofolate Cyclohydrolase (MTHFC), EC 3.5.4.9
   H2O + 5,10-Methenyltetrahydrofolate <-> 10-Formyltetrahydrofolate + H+  (cytosol)
   Genes: EH55_RS00865 or (EH55_RS01525 and EH55_RS01525)

8. Glutamate formiminotransferase (EC 2.1.2.5) @ Glutamate formyltransferase (GLUFORT)
   5-Formiminotetrahydrofolate + L-glutamate <-> N-Formimidoyl-L-glutamate + H+ + 5,6,7,8-Tetrahydrofolate  (cytosol)
   Genes: ftcD or ftcD

9. Formiminotetrahydrofolate Cyclodeaminase (Ec 4.3.1.4) (FORTHFC), EC 3.2.1.18
   5-Formiminotetrahydrofolate + 2 H+ <-> 5,10-Methenyltetrahydrofolate + Ammonium  (cytosol)
   Genes: EH55_RS11735

10. Methylenetetrahydrofolate Dehydrogenase (NADP) (MTHFD), EC 1.5.1.5
   5,10-Methylenetetrahydrofolate + NADP+ <-> 5,10-Methenyltetrahydrofolate + NADPH  (cytosol)
   Genes: EH55_RS01525 and EH55_RS01525

11. 2-amino-4-hydroxy-6-hydroxymethyldihydropteridine diphosphokinase (HPPK), EC 2.7.6.3
   2-Amino-4-hydroxy-6-hydroxymethyl-7,8-dihydropteridine + ATP -> 2-Amino-4-hydroxy-6-hydroxymethyl-7,8-dihydropteridine diphosphate + AMP + H+  (cytosol)
   Genes: folK

12. dihydropteroate synthase (FOLD3), EC 2.5.1.15
   2-Amino-4-hydroxy-6-hydroxymethyl-7,8-dihydropteridine diphosphate + 4-Aminobenzoate -> Dihydropteroate + Diphosphate  (cytosol)
   Genes: folP

13. methylenetetrahydrofolate reductase NADPH2 (METFR), EC 1.5.1.20
   5-Methyltetrahydrofolate + NADP+ <-> 2 H+ + 5,10-Methylenetetrahydrofolate + NADPH  (cytosol)
   Genes: metF

14. GTP 7, 8-8, 9-Dihydrolase (r0120), EC 3.5.4.16
   GTP + H2O -> Formamidopyrimidine nucleoside triphosphate  (cytosol)
   Genes: folE2

15. Formamidopyrimidine Nucleoside Triphosphate 7, 8-8, 9-Dihydrolase (r0775), EC 3.5.4.16
   Formamidopyrimidine nucleoside triphosphate + H2O -> 2,5-Diaminopyrimidine nucleoside triphosphate + Formate + H+  (cytosol)
   Genes: folE2

16. GTP 7, 8-8, 9-Dihydrolase (r0777), EC 3.5.4.16
   2,5-Diaminopyrimidine nucleoside triphosphate -> 2,5-Diamino-6-(5-triphosphoryl-3,4-trihydroxy-2-oxopentyl)- amino-4-oxopyrimidine  (cytosol)
   Genes: folE2

17. 2-Amino-4-Hydroxy-6- (Erythro-1, 2, 3-Trihydroxypropyl) Dihydropteridine Triphosphate 7, 8-8, 9-Dihydrolase (r0708), EC 3.5.4.16
   7,8-dihydroneopterin 3-triphosphate(4-) + H2O -> 2,5-Diamino-6-(5-triphosphoryl-3,4-trihydroxy-2-oxopentyl)- amino-4-oxopyrimidine  (cytosol)
   Genes: folE2

Genes: EH55_RS11420, folP, EH55_RS11735, EH55_RS00865, ftcD, folK, metF, EH55_RS01525, folE2